Organism: Lactiplantibacillus mudanjiangensis. Proteins placed by automatic annotation (unreviewed entries).

Sub-pathway: (S)-dihydroorotate from bicarbonate
Step 1 of 3: carbamoyl-phosphate synthase (glutamine-hydrolyzing) (EC 6.3.5.5); glutaminase (EC 3.5.1.2). Genes: carA (MUDAN_MDHGFNIF_03439, A0A660E1J0), carA (MUDAN_MDHGFNIF_02476, A0A660E3Z4), carA (MUDAN_MDHGFNIF_00722, A0A660E7K0)
  hydrogencarbonate + L-glutamine + 2 ATP + H2O = carbamoyl phosphate + L-glutamate + 2 ADP + phosphate + 2 H(+) [RHEA:18633]
  L-glutamine + H2O = L-glutamate + NH4(+) [RHEA:15889]
Step 1 of 3: carbamoyl-phosphate synthase (glutamine-hydrolyzing) (EC 6.3.5.5); carbamoyl-phosphate synthase (ammonia) (EC 6.3.4.16). Genes: carB (MUDAN_MDHGFNIF_02477, A0A660DWY0)
  hydrogencarbonate + L-glutamine + 2 ATP + H2O = carbamoyl phosphate + L-glutamate + 2 ADP + phosphate + 2 H(+) [RHEA:18633]
  hydrogencarbonate + NH4(+) + 2 ATP = carbamoyl phosphate + 2 ADP + phosphate + 2 H(+) [RHEA:18029]
Step 2 of 3: aspartate carbamoyltransferase (EC 2.1.3.2). Genes: pyrB (MUDAN_MDHGFNIF_02474, A0A660E3W6)
  carbamoyl phosphate + L-aspartate = N-carbamoyl-L-aspartate + phosphate + H(+) [RHEA:20013]
Step 3 of 3: dihydroorotase (EC 3.5.2.3). Genes: pyrC (MUDAN_MDHGFNIF_02475, A0A660DVI8)
  (S)-dihydroorotate + H2O = N-carbamoyl-L-aspartate + H(+) [RHEA:24296]

Sub-pathway: UMP from orotate
Step 1 of 2: orotate phosphoribosyltransferase (EC 2.4.2.10). Genes: pyrE (MUDAN_MDHGFNIF_02480, A0A660E5V8)
  orotidine 5'-phosphate + diphosphate = orotate + 5-phospho-alpha-D-ribose 1-diphosphate [RHEA:10380]
Step 2 of 2: orotidine-5'-phosphate decarboxylase (EC 4.1.1.23). Genes: pyrF (MUDAN_MDHGFNIF_02479, A0A660DWA0)
  orotidine 5'-phosphate + H(+) = UMP + CO2 [RHEA:11596]

Not placed at a step:
Member: dihydroorotate oxidase (fumarate) (EC 1.3.98.1). Genes: pyrD (MUDAN_MDHGFNIF_02478, A0A660DZJ4)
  (S)-dihydroorotate + fumarate = orotate + succinate [RHEA:30059]
  (S)-dihydroorotate + A = orotate + AH2 [RHEA:18073]

Pathway: UMP biosynthesis via de novo pathway (pyrimidine metabolism) in Lactiplantibacillus mudanjiangensis.
